Organism: Bullifex porci. Proteins placed by automatic annotation (unreviewed entries).

Sub-pathway: L-histidine from 5-phospho-alpha-D-ribose 1-diphosphate
Step 1 of 9: ATP phosphoribosyltransferase (EC 2.4.2.17). Genes: hisG (FYJ80_03040, A0A7X2PBB6)
  1-(5-phospho-beta-D-ribosyl)-ATP + diphosphate = 5-phospho-alpha-D-ribose 1-diphosphate + ATP [RHEA:18473]
Step 3 of 9: phosphoribosyl-AMP cyclohydrolase (EC 3.5.4.19); phosphoribosyl-ATP diphosphatase (EC 3.6.1.31). Genes: hisI (FYJ80_03005, A0A7X2PBJ1)
  1-(5-phospho-beta-D-ribosyl)-5'-AMP + H2O = 1-(5-phospho-beta-D-ribosyl)-5-[(5-phospho-beta-D-ribosylamino)methylideneamino]imidazole-4-carboxamide [RHEA:20049]
  1-(5-phospho-beta-D-ribosyl)-ATP + H2O = 1-(5-phospho-beta-D-ribosyl)-5'-AMP + diphosphate + H(+) [RHEA:22828]
Step 4 of 9: 1-(5-phosphoribosyl)-5-[(5-phosphoribosylamino)methylideneamino]imidazole-4-carboxamide isomerase (EC 5.3.1.16). Genes: hisA (FYJ80_03015, A0A7X2TPT1)
  1-(5-phospho-beta-D-ribosyl)-5-[(5-phospho-beta-D-ribosylamino)methylideneamino]imidazole-4-carboxamide = 5-[(5-phospho-1-deoxy-D-ribulos-1-ylimino)methylamino]-1-(5-phospho-beta-D-ribosyl)imidazole-4-carboxamide [RHEA:15469]
Step 5 of 9: imidazole glycerol-phosphate synthase (EC 4.3.2.10). Genes: hisF (FYJ80_03010, A0A7X2PC47)
  5-[(5-phospho-1-deoxy-D-ribulos-1-ylimino)methylamino]-1-(5-phospho-beta-D-ribosyl)imidazole-4-carboxamide + L-glutamine = D-erythro-1-(imidazol-4-yl)glycerol 3-phosphate + 5-amino-1-(5-phospho-beta-D-ribosyl)imidazole-4-carboxamide + L-glutamate + H(+) [RHEA:24793]
Step 5 of 9: imidazole glycerol-phosphate synthase (EC 4.3.2.10); glutaminase (EC 3.5.1.2). Genes: hisH (FYJ80_03020, A0A7X2TR33)
  5-[(5-phospho-1-deoxy-D-ribulos-1-ylimino)methylamino]-1-(5-phospho-beta-D-ribosyl)imidazole-4-carboxamide + L-glutamine = D-erythro-1-(imidazol-4-yl)glycerol 3-phosphate + 5-amino-1-(5-phospho-beta-D-ribosyl)imidazole-4-carboxamide + L-glutamate + H(+) [RHEA:24793]
  L-glutamine + H2O = L-glutamate + NH4(+) [RHEA:15889]
Step 6 of 9: imidazoleglycerol-phosphate dehydratase (EC 4.2.1.19). Genes: hisB (FYJ80_03025, A0A7X2TPS8)
  D-erythro-1-(imidazol-4-yl)glycerol 3-phosphate = 3-(imidazol-4-yl)-2-oxopropyl phosphate + H2O [RHEA:11040]
Step 7 of 9: histidinol-phosphate transaminase (EC 2.6.1.9). Genes: hisC (FYJ80_03030, A0A7X2TQF1)
  L-histidinol phosphate + 2-oxoglutarate = 3-(imidazol-4-yl)-2-oxopropyl phosphate + L-glutamate [RHEA:23744]
Step 8 of 9: histidinol-phosphatase (EC 3.1.3.15). Genes: FYJ80_05215 (A0A7X2PC41), FYJ80_02795 (A0A7X2TQD9)
  L-histidinol phosphate + H2O = L-histidinol + phosphate [RHEA:14465]
Step 9 of 9: histidinol dehydrogenase (EC 1.1.1.23). Genes: hisD (FYJ80_03035, A0A7X2TRA0)
  L-histidinol + 2 NAD(+) + H2O = L-histidine + 2 NADH + 3 H(+) [RHEA:20641]

Pathway: L-histidine biosynthesis (amino-acid biosynthesis) in Bullifex porci.
